Organism: Triticum aestivum
Source: MapMan bin assignment (PLAZA 5.0)

Core components (23):
- LOC123191014 (eukaryotic initiation factor 4A-III homolog B)
- TraesCS2A03G0677700
- LOC123064344 (protein MLN51 homolog)
- LOC123129193 (eukaryotic initiation factor 4A-III homolog B)
- LOC123180367 (RNA-binding protein Y14A)
- TraesCS3B03G0825500
- LOC123070046 (protein MLN51 homolog)
- LOC123167633 (protein mago nashi homolog 2)
- LOC123055162 (eukaryotic initiation factor 4A-III homolog B)
- LOC123160491 (protein mago nashi homolog 2)
- LOC123062049 (protein MLN51 homolog)
- LOC123123367 (RNA-binding protein Y14B)
- LOC123078499 (protein MLN51 homolog)
- LOC123146354 (eukaryotic initiation factor 4A-III homolog B)
- LOC123047366 (eukaryotic initiation factor 4A-III homolog B)
- LOC123061401 (protein MLN51 homolog)
- LOC123113865 (RNA-binding protein Y14B)
- LOC123079160 (protein MLN51 homolog)
- LOC123147642 (protein mago nashi homolog 2)
- TraesCS1A03G0863900
- LOC123140120 (eukaryotic initiation factor 4A-III homolog B)
- LOC780666 (RNA-binding protein Y14A)
- LOC123111024 (RNA-binding protein Y14A)

Peripheral components (21):
LOC123086003, LOC123087161, LOC123187881, LOC123090803, LOC123095811, LOC123072613, LOC123185516, LOC123097929, LOC123097989, LOC123085420, LOC123085354, LOC123092620, LOC123103420, LOC123082082, LOC123080804, LOC123097449, LOC123092690, LOC123052015, LOC123063510, LOC123179857, LOC123044136

MapMan bin: Protein biosynthesis > mRNA quality control > Exon Junction complex (EJC)
Identifier: 17.3.1
Parent bin: Protein biosynthesis > mRNA quality control
Child terms with annotated genes: Protein biosynthesis > mRNA quality control > Exon Junction complex (EJC) > core components (23); Protein biosynthesis > mRNA quality control > Exon Junction complex (EJC) > peripheral components (21)
